One subsystem of EMBL GEMs Flavobacterium aquatile LMG 4008, a genome-scale metabolic model of Flavobacterium aquatile LMG 4008: 10 reactions and 16 genes.
The model file names no subsystems; reactions are grouped by the subsystem or pathway that their identifiers have in BiGG, VMH, KEGG or MetaCyc, so a group may be only a fragment of its pathway.

reaction | equation | compartment | EC | gene rule | PMID
Alanyl aminopeptidase (cys-gly) | Cys-Gly + H2O → L-Cysteine + Glycine | cytosol | 3.4.13.18 | WP_035124298.1 or WP_035126174.1 or WP_035127489.1 or WP_035128362.1 | -
Cysteine Desulfhydrase | L-Cysteine + H2O → Hydrogen sulfide + Ammonium + Pyruvate | cytosol | 4.4.1.8 | WP_035123762.1 or WP_035127615.1 or WP_035128700.1 | -
Cysteine synthase | O-Acetyl-L-serine + Hydrogen sulfide → Acetate + L-Cysteine + H+ | cytosol | 2.5.1.65 | WP_035123565.1 or WP_035127071.1 | -
Cysteine desulfurase | L-Cysteine → L-Alanine + Sulfur | cytosol | - | WP_035126174.1 | -
Cysteine transaminase | 2-Oxoglutarate + L-Cysteine ⇌ L-Glutamate + Mercaptopyruvate | cytosol | 2.6.1.3 | WP_035123584.1 | -
Sulfate adenyltransferase | ATP + GTP + H2O + Sulfate → Adenosine 5'-phosphosulfate + GDP + Phosphate + Diphosphate | cytosol | 2.7.7.4 | WP_035123812.1 | -
Adenylyl-sulfate kinase | Adenosine 5'-phosphosulfate + ATP → ADP + H+ + 3'-Phosphoadenylyl sulfate | cytosol | 2.7.1.25 | WP_035125710.1 | -
Phosphoadenylyl-sulfate reductase (thioredoxin) | 3'-Phosphoadenylyl sulfate + Reduced thioredoxin → 2 H+ + Adenosine 3',5'-bisphosphate + Sulfite + Oxidized thioredoxin | cytosol | 1.8.4.8 | WP_035128033.1 | -
3',5'-bisphosphate nucleotidase | H2O + Adenosine 3',5'-bisphosphate → AMP + Phosphate | cytosol | 3.1.3.7 | WP_035125519.1 | -
Serine O-acetyltransferase | Acetyl-CoA + L-Serine ⇌ O-Acetyl-L-serine + Coenzyme A | cytosol | 2.3.1.30 | WP_035124400.1 or WP_035125742.1 | -

Subsystem: Cysteine Metabolism